L-arginine biosynthesis in Photorhabdus laumondii subsp. laumondii TTO1

Class: Amino-acid biosynthesis. Proteins placed by automatic annotation (unreviewed entries).

Sub-pathway: carbamoyl phosphate from bicarbonate
Step 1 of 1: carbamoyl-phosphate synthase (glutamine-hydrolyzing) (EC 6.3.5.5); carbamoyl-phosphate synthase (ammonia) (EC 6.3.4.16). Genes: carB (plu0604, Q7N8W1)
  hydrogencarbonate + L-glutamine + 2 ATP + H2O = carbamoyl phosphate + L-glutamate + 2 ADP + phosphate + 2 H(+) [RHEA:18633]
  hydrogencarbonate + NH4(+) + 2 ATP = carbamoyl phosphate + 2 ADP + phosphate + 2 H(+) [RHEA:18029]

Not placed at a step:
Other members. Genes: plu4567 (Q7MYV1)
